MapMan bin: Protein biosynthesis > translation elongation > eEF2 mRNA-translocation factor activity > regulatory eEF2 diphthamide-modification > diphthamide biosynthesis protein (DPH2)
Species: Helianthus annuus
Database: MapMan bin assignment (PLAZA 5.0)
Identifier: 17.5.2.2.2
Parent bin: Protein biosynthesis > translation elongation > eEF2 mRNA-translocation factor activity > regulatory eEF2 diphthamide-modification

Genes assigned to this bin (1):
- HanXRQChr02g0059791
